Organism: Ricinus communis
Source: PlantRegMap
Method: promoter motif matches that lie in conserved elements or pass the FunTFBS conservation filter

Targets with a functional binding site (FunTFBS) (12):
29719.t000020 29818.t000005 29822.t000125 29883.t000082 29981.t000009 29981.t000010 30068.t000039 30076.t000028 30138.t000128 30147.t000297 30147.t000574 30169.t000230

Targets with a motif in a conserved element (125):
27471.t000003, 27504.t000037, 27506.t000001, 27777.t000011, 27956.t000009, 28208.t000003, 28219.t000002, 28238.t000003, 28324.t000001, 28401.t000005, 28449.t000001, 28470.t000013, 28492.t000017, 28838.t000008, 28872.t000002, 28872.t000003, 29154.t000008, 29269.t000010, 29269.t000011, 29584.t000001, 29589.t000050, 29589.t000056, 29597.t000012, 29601.t000021, 29607.t000003,
29631.t000004, 29633.t000010, 29633.t000024, 29634.t000083, 29636.t000012, 29647.t000095, 29647.t000105, 29648.t000083, 29673.t000034, 29677.t000007, 29681.t000063, 29692.t000013, 29693.t000082, 29703.t000059, 29705.t000025, 29706.t000022, 29706.t000033, 29726.t000070, 29726.t000075, 29737.t000066, 29739.t000064, 29739.t000152, 29742.t000030, 29745.t000010, 29751.t000063,
29764.t000020, 29773.t000009, 29780.t000085, 29794.t000021, 29794.t000072, 29801.t000163, 29804.t000057, 29806.t000026, 29813.t000080, 29813.t000081, 29835.t000032, 29842.t000043, 29842.t000054, 29848.t000066, 29848.t000200, 29848.t000201, 29848.t000209, 29883.t000059, 29889.t000013, 29889.t000066, 29904.t000163, 29904.t000164, 29908.t000070, 29908.t000264, 29908.t000272,
29912.t000128, 29912.t000185, 29929.t000294, 29933.t000001, 29983.t000079, 29983.t000100, 29983.t000161, 29993.t000031, 30003.t000016, 30026.t000039, 30039.t000004, 30039.t000010, 30039.t000011, 30055.t000041, 30055.t000042, 30055.t000076, 30065.t000014, 30068.t000021, 30099.t000002, 30115.t000019, 30128.t000182, 30128.t000290, 30128.t000309, 30128.t000387, 30131.t000181,
30131.t000196, 30138.t000071, 30138.t000162, 30138.t000223, 30138.t000239, 30143.t000024, 30147.t000385, 30147.t000485, 30147.t000556, 30169.t000012, 30169.t000013, 30169.t000047, 30169.t000254, 30169.t000255, 30170.t000311, 30170.t000371, 30170.t000450, 30170.t000703, 30170.t000722, 30170.t000798, 30174.t000021, 30174.t000095, 30190.t000001, 30190.t000112, 30190.t000213

Regulon: 29598.t000027 targets
